Heme O biosynthesis in Xanthomonas populi

Class: Porphyrin-containing compound metabolism. Proteins placed by automatic annotation (unreviewed entries).

Sub-pathway: heme O from protoheme
Step 1 of 1: heme o synthase (EC 2.5.1.141). Genes: cyoE (XpopCFBP1817_12485, A0A2S7EMZ7)
  heme b + (2E,6E)-farnesyl diphosphate + H2O = Fe(II)-heme o + diphosphate [RHEA:28070]
